Pathway: Naphthalene degradation - Cylindrospermum stagnale
KEGG pathway csg00626
Organism: Cylindrospermum stagnale (Prokaryotes > Bacteria > Cyanobacteriota > Cylindrospermum)
The steps and any description are KEGG's general ones. This genome's genes are matched to them by orthology.
Class: Metabolism > Xenobiotics biodegradation and metabolism

Reactions
  1-Hydroxymethylnaphthalene => 1-Naphthaldehyde. 1-Hydroxymethylnaphthalene + NAD+ <=> 1-Naphthaldehyde + NADH + H+ (R06917, EC 1.1.1.1). Catalysed by S-(hydroxymethyl)glutathione dehydrogenase / alcohol dehydrogenase: Cylst_3376; alcohol dehydrogenase, propanol-preferring: Cylst_3339.
  (2-Naphthyl)methanol => 2-Naphthaldehyde. (2-Naphthyl)methanol + NAD+ <=> 2-Naphthaldehyde + NADH + H+ (R06927, EC 1.1.1.1). Catalysed by S-(hydroxymethyl)glutathione dehydrogenase / alcohol dehydrogenase: Cylst_3376; alcohol dehydrogenase, propanol-preferring: Cylst_3339.
